MapMan bin: Protein homeostasis > protein quality control > ribosome-associated chaperone activities > co-chaperone (ZRF)
Species: Cardamine hirsuta
Database: MapMan bin assignment (PLAZA 5.0)
Identifier: 19.1.2.3
Parent bin: Protein homeostasis > protein quality control > ribosome-associated chaperone activities

Genes assigned to this bin (2):
- CARHR086000
- CARHR206810
